Aminosugar metabolism in Clostridium methoxybenzovorans SR3
Subsystem of AGORA2 Clostridium methoxybenzovorans SR3, a genome-scale metabolic model of Clostridium methoxybenzovorans SR3, version 2.01. It holds 17 reactions and 36 genes.

1. Hexosaminidase (AHEXASE3), EC 3.2.1.52
   N,N-diacetylchitobiose + H2O <-> 2 N-acetyl-D-glucosamine  (cytosol)
   Genes: g.209093.CDS.2494 or g.209093.CDS.1246 or g.209093.CDS.5176

2. CDPglucose 4,6-hydro-lyase (CDPGHL), EC 4.2.1.45
   CDPglucose -> CDP-4-dehydro-6-deoxy-D-glucose + H2O  (cytosol)
   Genes: g.209093.CDS.6740

3. UDPgalactopyranose mutase (UDPGALM), EC 5.4.99.9
   UDP-D-galactose(2-) -> UDP-D-galacto-1,4-furanose  (cytosol)
   Genes: g.209093.CDS.104 or g.209093.CDS.1125 or g.209093.CDS.182

4. Phosphoacetylglucosamine Mutase (ACGAMPM), EC 5.4.2.3
   N-acetyl-D-glucosamine 6-phosphate(2-) <-> N-Acetyl-D-glucosamine 1-phosphate  (cytosol)
   Genes: g.209093.CDS.3953

5. UDP-N-Acetylglucosamine Diphosphorylase (UAGDP), EC 2.7.7.23
   N-Acetyl-D-glucosamine 1-phosphate + H+ + UTP -> Diphosphate + UDP-N-acetyl-alpha-D-glucosamine(2-)  (cytosol)
   Genes: (g.209093.CDS.3372 and unknown gene) or (g.209093.CDS.6128 or g.209093.CDS.6260)

6. UDP-N-acetylglucosamine 2-epimerase (UAG2E), EC 5.1.3.14
   UDP-N-acetyl-alpha-D-glucosamine(2-) <-> UDP-N-acetyl-D-mannosamine  (cytosol)
   Genes: g.209093.CDS.424

7. beta-1,4-N-acetylmannosaminyltransferase (UACMAMAT), EC 2.4.1.187
   UDP-N-acetyl-D-mannosamine + Undecaprenyl diphospho N-acetyl-glucosamine <-> N-Acetyl-beta-D-mannosaminyl-1,4-N-acetyl-D- glucosaminyldiphosphoundecaprenol + H+ + UDP  (cytosol)

8. UDP-N-acetyl-D-glucosamine 2-epimerase (Hydrolysis) (UAG2EMA), EC 3.2.1.183, 5.1.3.14, 5.1.3.7
   H2O + UDP-N-acetyl-alpha-D-glucosamine(2-) <-> N-acetyl-D-mannosamine + H+ + UDP  (cytosol)
   Genes: g.209093.CDS.424

9. N-acetylneuraminate synthase (ACNAMS), EC 2.5.1.56, 4.1.3.19
   N-acetyl-D-mannosamine + H2O + Phosphoenolpyruvate -> N-acetylneuraminate + phosphate  (cytosol)
   Genes: g.209093.CDS.760

10. N-Acetylneuraminate lyase (ACNML), EC 4.1.3.3
   N-acetylneuraminate -> N-acetyl-D-mannosamine + Pyruvate  (cytosol)
   Genes: (g.209093.CDS.2326 or g.209093.CDS.4763) or (g.209093.CDS.2326 or g.209093.CDS.4763)

11. N-Acetyl-D-Mannosamine Kinase (AMANK), EC 2.7.1.60
   N-acetyl-D-mannosamine + ATP -> N-acetyl-D-mannosamine 6-phosphate(2-) + ADP + H+  (cytosol)
   Genes: g.209093.CDS.1175 or g.209093.CDS.4338 or g.209093.CDS.5909

12. N-acetylmannosamine 6-phosphate epimerase (AMANAPEr), EC 5.1.3.9
   N-acetyl-D-mannosamine 6-phosphate(2-) <-> N-acetyl-D-glucosamine 6-phosphate(2-)  (cytosol)
   Genes: g.209093.CDS.2917 or g.209093.CDS.6045

13. N-Acetylglucosamine-6-Phosphate Deacetylase (AGDC), EC 3.5.1.25
   N-acetyl-D-glucosamine 6-phosphate(2-) + H2O -> Acetate + D-Glucosamine 6-phosphate  (cytosol)
   Genes: g.209093.CDS.3536 or g.209093.CDS.994 or g.209093.CDS.816

14. Glucosamine-6-Phosphate Deaminase (G6PDA), EC 3.5.99.6
   D-Glucosamine 6-phosphate + H2O -> D-Fructose 6-phosphate + Ammonium  (cytosol)
   Genes: (g.209093.CDS.6784 or g.209093.CDS.414) or (g.209093.CDS.4311 or g.209093.CDS.970)

15. Glutamine-Fructose-6-Phosphate Transaminase (GF6PTA), EC 2.6.1.16
   D-Fructose 6-phosphate + L-glutamine -> D-Glucosamine 6-phosphate + L-glutamate  (cytosol)
   Genes: g.209093.CDS.709 or g.209093.CDS.2451 or g.209093.CDS.3508

16. UDP-N-Acetylglucosamine 4-Epimerase (UAG4E), EC 5.1.3.7
   UDP-N-acetyl-alpha-D-glucosamine(2-) <-> UDP-N-acetyl-D-galactosamine(2-)  (cytosol)
   Genes: g.209093.CDS.4481 or g.209093.CDS.2381 or g.209093.CDS.331 or g.209093.CDS.1384

17. UDP-N-acetylglucosamine 1-carboxyvinyltransferase (EC 2.5.1.7) (UAGCVT_r)
   Phosphoenolpyruvate + UDP-N-acetyl-alpha-D-glucosamine(2-) <-> phosphate + UDP-N-acetyl-3-O-(1-carboxyvinyl)-D-glucosamine  (cytosol)
   Genes: g.209093.CDS.2132 or g.209093.CDS.2775

Genes: g.209093.CDS.3953, g.209093.CDS.760, g.209093.CDS.2326, g.209093.CDS.4763, g.209093.CDS.3536, g.209093.CDS.994, g.209093.CDS.816, g.209093.CDS.2494, g.209093.CDS.1246, g.209093.CDS.5176, g.209093.CDS.2917, g.209093.CDS.6045, g.209093.CDS.1175, g.209093.CDS.4338, g.209093.CDS.5909, g.209093.CDS.6740, g.209093.CDS.6784, g.209093.CDS.414, g.209093.CDS.4311, g.209093.CDS.970, g.209093.CDS.709, g.209093.CDS.2451, g.209093.CDS.3508, g.209093.CDS.424, g.209093.CDS.4481, g.209093.CDS.2381, g.209093.CDS.331, g.209093.CDS.1384, g.209093.CDS.2132, g.209093.CDS.2775, g.209093.CDS.3372, g.209093.CDS.6128, g.209093.CDS.6260, g.209093.CDS.104, g.209093.CDS.1125, g.209093.CDS.182